# Streptomycin biosynthesis - Paenibacillus mucilaginosus KNP414
KEGG pathway pms00521
Organism: Paenibacillus mucilaginosus KNP414 (Prokaryotes > Bacteria > Bacilli > Paenibacillus)
The steps and any description are KEGG's general ones. This genome's genes are matched to them by orthology.
Class: Metabolism > Biosynthesis of other secondary metabolites

[dTDP-L-Rha biosynthesis, Glc-1P => dTDP-L-Rha (module M00793, complete in this genome)]
(1) D-Glucose 1-phosphate => dTDP-glucose. dTTP + D-Glucose 1-phosphate <=> Diphosphate + dTDP-glucose (R02328, EC 2.7.7.24). Catalysed by glucose-1-phosphate thymidylyltransferase: spsI (KNP414_06547).
(2) dTDP-glucose => dTDP-4-oxo-6-deoxy-D-glucose. dTDP-glucose <=> dTDP-4-oxo-6-deoxy-D-glucose + H2O (R06513, EC 4.2.1.46). Catalysed by dTDP-glucose 4,6-dehydratase: KNP414_05370, rfbB (KNP414_06546).
(3) dTDP-4-oxo-6-deoxy-D-glucose <=> dTDP-4-dehydro-beta-L-rhamnose (R06514, EC 5.1.3.13). Catalysed by dTDP-4-dehydrorhamnose 3,5-epimerase: spsL (KNP414_06544).
(4) dTDP-4-dehydro-beta-L-rhamnose => dTDP-L-rhamnose. dTDP-L-rhamnose + NADP+ <=> dTDP-4-dehydro-beta-L-rhamnose + NADPH + H+ (R02777, EC 1.1.1.133). Catalysed by dTDP-4-dehydrorhamnose reductase: KNP414_06545.

[Further reactions]
* D-Glucose 1-phosphate <=> D-Glucose 6-phosphate (R08639, EC 5.4.2.2). Catalysed by phosphoglucomutase: pgcA (KNP414_00081).
* 1D-myo-Inositol 3-phosphate => myo-Inositol. 1D-myo-Inositol 3-phosphate + H2O <=> myo-Inositol + Orthophosphate (R01187, EC 3.1.3.25). Catalysed by myo-inositol-1(or 4)-monophosphatase: KNP414_00552, KNP414_02616, KNP414_01938, KNP414_05196.
* myo-Inositol => 2,4,6/3,5-Pentahydroxycyclohexanone. myo-Inositol + NAD+ <=> 2,4,6/3,5-Pentahydroxycyclohexanone + NADH + H+ (R01183, EC 1.1.1.18). Catalysed by myo-inositol 2-dehydrogenase / D-chiro-inositol 1-dehydrogenase: KNP414_06101.
* D-Glucose => D-Glucose 6-phosphate. ATP + D-Glucose <=> ADP + D-Glucose 6-phosphate (R00299, EC 2.7.1.2). Catalysed by glucokinase: KNP414_01507, KNP414_00206, KNP414_06216.

[Modules complete in this genome]
* dTDP-L-Rha biosynthesis, Glc-1P => dTDP-L-Rha (M00793)
